EMBL GEMs Bacillus patagoniensis DSM 16117: Riboflavin metabolism
Organism: Bacillus patagoniensis DSM 16117
3 reactions and 3 genes.
The model file names no subsystems; reactions are grouped by the subsystem or pathway that their identifiers have in BiGG, VMH, KEGG or MetaCyc, so a group may be only a fragment of its pathway.

1. ACP1 FMN (ACP1_FMN), EC 3.1.3.2
   FMN + H2O => Phosphate + Riboflavin  (cytosol)
   Genes: WP_078393211.1

2. GTP cyclohydrolase II (GTPCII)
   GTP + 3 H2O => Formate + 2 H+ + Diphosphate + 2 5 Diamino 6 hydroxy 4 5 phosphoribosylamino pyrimidine  (cytosol)
   Genes: WP_078391249.1

3. Diaminohydroxyphosphoribosylaminopyrimidine deaminase (DHPPDA)
   H+ + H2O + 2 5 Diamino 6 hydroxy 4 5 phosphoribosylamino pyrimidine => 5-Amino-6-(5'-phosphoribosylamino)uracil + Ammonium  (cytosol)
   Genes: WP_078395616.1

Genes: WP_078393211.1, WP_078395616.1, WP_078391249.1